Fatty acid oxidation in Alistipes shahii ERR2221376
Subsystem of AGORA2 Alistipes shahii ERR2221376, a genome-scale metabolic model of Alistipes shahii ERR2221376, version 2.01. It holds 3 reactions and 3 genes.

1. Acetyl Coenzyme A Carboxylase, EC 6.4.1.2
   Acetyl-CoA + ATP + Bicarbonate → ADP + H+ + Malonyl-CoA + phosphate  (cytosol)
   Rhea 11311; KEGG R00742; MetaNetX MNXR95219

2. Malonyl Coenzyme A-Acp Transacylase, EC 2.3.1.85
   acyl carrier protein + Malonyl-CoA ⇌ CoA + Malonyl-[acyl-carrier protein]  (cytosol)
   Genes: ERR2221376.contigs.RAST.CDS.1578
   MetaNetX MNXR35619

3. Acetyl Coenzyme A Acp Transacylase, EC 2.3.1.38
   acyl carrier protein + Acetyl-CoA ⇌ Acetyl-ACP + CoA  (cytosol)
   Genes: ERR2221376.contigs.RAST.CDS.200 and ERR2221376.contigs.RAST.CDS.104
   MetaNetX MNXR35617